Taurine and hypotaurine metabolism - Pseudoalteromonas carrageenovora
KEGG pathway pcar00430
Organism: Pseudoalteromonas carrageenovora (Prokaryotes > Bacteria > other Gammaproteobacteria > Pseudoalteromonas)
The steps and any description are KEGG's general ones. This genome's genes are matched to them by orthology.
Class: Metabolism > Metabolism of other amino acids

Phosphate acetyltransferase-acetate kinase pathway, acetyl-CoA => acetate (module M00579, complete in this genome)
1) Acetyl-CoA <=> Acetyl phosphate. Acetyl-CoA + Orthophosphate <=> CoA + Acetyl phosphate (R00230, EC 2.3.1.8). Catalysed by phosphate acetyltransferase: PC2016_1381.
2) Acetyl phosphate <=> Acetate. ATP + Acetate <=> ADP + Acetyl phosphate (R00315, EC 2.7.2.1). Catalysed by acetate kinase: PC2016_1382.

Further reactions
L-Glutamate => 2-Oxoglutarate. L-Glutamate + NAD+ + H2O <=> 2-Oxoglutarate + Ammonia + NADH + H+ (R00243, EC 1.4.1.2). Catalysed by glutamate dehydrogenase: PC2016_1742.
Taurine => 5-L-Glutamyl-taurine. (5-L-Glutamyl)-peptide + Taurine <=> Peptide + 5-L-Glutamyl-taurine (R01687, EC 2.3.2.2). Catalysed by gamma-glutamyltranspeptidase / glutathione hydrolase: PC2016_1632, PC2016_2262.
L-Alanine <=> Pyruvate. L-Alanine + NAD+ + H2O <=> Pyruvate + Ammonia + NADH + H+ (R00396, EC 1.4.1.1). Catalysed by alanine dehydrogenase: PC2016_1797.

Modules complete in this genome
Phosphate acetyltransferase-acetate kinase pathway, acetyl-CoA => acetate (M00579)
